MapMan bin: Nucleotide metabolism > purines > ribonucleotide (RN) anabolism > aminoimidazole RN carboxylase
Species: Elaeis guineensis
Database: MapMan bin assignment (PLAZA 5.0)
Identifier: 6.1.1.6
Parent bin: Nucleotide metabolism > purines > ribonucleotide (RN) anabolism

Genes assigned to this bin (1):
- p5.00_sc00001_p0155
